9 > 3 > 3 > 10
Solanum tuberosum, MapMan bin assignment (Mercator4 v7, UniTato)

Identifier: 9.3.3.10
Parent bin: Redox homeostasis > thiol-based redox regulation > thioredoxin activities

Genes assigned to this bin (3):
- Soltu.DM.04G037020
- Soltu.DM.05G008550
- Soltu.DM.05G008560
